Clusters of the STRING functional association network
Organism: Bifidobacterium longum
Each line gives the genes, then the name.

BL0375 (Hypothetical protein with similarity to gp34 putative portal protein o); BL0376 (Hypothetical protein with similarity to putative maturation protease o); BL0377 (Hypothetical protein); BL0378 (Hypothetical protein); BL0379 (Hypothetical protein); BL0380 (Hypothetical protein with low similarity to gp 40 protein of bacteriop) -> Mostly uncharacterized, incl. Host cell cytoplasm
tgt (Queuine tRNA-ribosyltransferase); rluB (Ribosomal large subunit pseudouridine synthase B); der (Probable GTP binding protein); truA (tRNA pseudouridine synthase A); trmB (Widely conserved hypothetical protein with methyltransferase domain) -> Pseudouridine synthase TruA/RsuA/RluB/E/F, N-terminal, and Methyltransferase complex
BL1181 (Hypothetical protein with weak C-terminal similarity to TraG); ftsX (FtsX-like protein involved in cell division); ftsE (FtsE-like ATP binding protein involved in cell division); prfB (Peptide chain release factor 2); BL1185 (Hypothetical protein); def1 (Polypeptide deformylase); BL1188 (Hypothetical protein) -> Mixed, incl. RF-1 domain, and CHAP domain
groEL (Chaperone); clpC (Protease); BL0084 (Narrowly conserved hypothetical protein); BL0350 (Hypothetical protein with marginal similarity to thioredoxin); BL0516 (Probable MerR-type-transcriptional regulator); BL0517 (Chaperone protein similar to DnaJ); grpE (GrpE protein); dnaK (DnaK protein); BL0576 (COG family: molecular chaperone (small heat shock protein)); BL0614 (Thioredoxin reductase-like protein); ahpC (Alkyl hydroperoxide reductase C22 protein); trxB (TrxB); hrcA (Heat-inducible transcription repressor); dnaJ (Chaperone protein); clpX (ATP-dependent specificity component of the Clp protease); clpP2 (ATP-dependent Clp protease proteolytic subunit 2); clp1 (ATP-dependent Clp protease proteolytic subunit 1); trxA2 (Thioredoxin); clpB (Protease of ClpA/ClpB type); nox (NADH oxidase); groES (Groes); BL1626 (Possible class I pyridine nucleotide-disulfideoxidoreductase); ftsH (ATP-dependent zinc metallopeptidase involved in cell division) -> Mixed, incl. Protein folding, and FAD/NAD(P)-binding domain
groEL (Chaperone); BL0516 (Probable MerR-type-transcriptional regulator); BL0517 (Chaperone protein similar to DnaJ); grpE (GrpE protein); dnaK (DnaK protein); hrcA (Heat-inducible transcription repressor); dnaJ (Chaperone protein); clpX (ATP-dependent specificity component of the Clp protease); clpP2 (ATP-dependent Clp protease proteolytic subunit 2); clp1 (ATP-dependent Clp protease proteolytic subunit 1); clpB (Protease of ClpA/ClpB type); groES (Groes) -> Protein folding, and Clp protease
groEL (Chaperone); grpE (GrpE protein); dnaK (DnaK protein); hrcA (Heat-inducible transcription repressor); dnaJ (Chaperone protein); groES (Groes) -> Stress response, and Protein folding chaperone
BL0350 (Hypothetical protein with marginal similarity to thioredoxin); BL0614 (Thioredoxin reductase-like protein); ahpC (Alkyl hydroperoxide reductase C22 protein); trxB (TrxB); trxA2 (Thioredoxin) -> Thioredoxin-like superfamily
BL0680 (Possible tRNA/rRNA methyltransferase); nnrD (Hypothetical protein); bex (Widely conserved GTP-binding protein); BL0860 (Probable conserved integral membrane protein with CBS domain); ybeY (Conserved hypothetical protein with duf0054); BL0862 (PhoH-like protein); BL0863 (Hypothetical protein in Hit family); BL0864 (Conserved hypothetical protein with similarity to SdrD of S. coelicolo); tnsR (Possible tRNA/rRNA methyltransferase); BL0909 (COG family: superfamily II DNA and RNA helicases); BL0983 (Possible pyrophosphate-releasing NTPase in MutT family); BL0987 (COG family: NTP pyrophosphohydrolases including oxidative damage repai); BL1053a (Conserved hypothetical protein with rhodanese-like domain); BL1174 (Possible ribosomal pseudouridine synthase); BL1442 (Possible peptidyl-prolyl cis-trans isomerase) -> Mixed, incl. Alpha/beta knot methyltransferases, and Ribosome biogenesis
BL0680 (Possible tRNA/rRNA methyltransferase); nnrD (Hypothetical protein); BL0909 (COG family: superfamily II DNA and RNA helicases); BL0983 (Possible pyrophosphate-releasing NTPase in MutT family); BL0987 (COG family: NTP pyrophosphohydrolases including oxidative damage repai); BL1053a (Conserved hypothetical protein with rhodanese-like domain); BL1174 (Possible ribosomal pseudouridine synthase); BL1442 (Possible peptidyl-prolyl cis-trans isomerase) -> Mixed, incl. NUDIX domain, and Peptidyl-proline modification
bex (Widely conserved GTP-binding protein); BL0860 (Probable conserved integral membrane protein with CBS domain); ybeY (Conserved hypothetical protein with duf0054); BL0862 (PhoH-like protein); BL0863 (Hypothetical protein in Hit family) -> Ribosome biogenesis, and HIT domain
BL0196 (Hypothetical protein); BL0275 (COG family: transcriptional regulators); RnhB (Probable ribonuclease HII); lepB (LepB); BL0278 (Hypothetical protein); pcnA (PcnA or PapS); sipY (SPase I-2); rnj (Widely conserved hypothetical protein with metallo-beta-lactamase doma); rne (RNase G); pnpA (PnpA) -> RNA degradation, and Peptidase S26
BL0196 (Hypothetical protein); pcnA (PcnA or PapS); rnj (Widely conserved hypothetical protein with metallo-beta-lactamase doma); rne (RNase G); pnpA (PnpA) -> RNA degradation
BL0275 (COG family: transcriptional regulators); RnhB (Probable ribonuclease HII); lepB (LepB); BL0278 (Hypothetical protein); sipY (SPase I-2) -> Peptidase S26, and RNA-DNA hybrid ribonuclease activity
BL0941 (Hypothetical protein); nhaA (Probable sodium/proton antiporter); BL1407 (Narrowly conserved hypothetical protein); miaB (Widely conserved hypothetical protein in upf0004); miaA (tRNA delta(2)-isopentenylpyrophosphate transferase); relA (RelA); rlmN (Widely conserved hypothetical protein); BL1740 (Probable oxidoreductase); BL1741 (Probable aspartate aminotransferase); BL1742 (Widely conserved hypothetical protein) -> Mixed, incl. RelA/SpoT, and Elp3/MiaA/NifB-like, radical SAM core domain
BL0941 (Hypothetical protein); nhaA (Probable sodium/proton antiporter); miaB (Widely conserved hypothetical protein in upf0004); miaA (tRNA delta(2)-isopentenylpyrophosphate transferase); rlmN (Widely conserved hypothetical protein) -> Elp3/MiaA/NifB-like, radical SAM core domain, and Sodium
BL1407 (Narrowly conserved hypothetical protein); relA (RelA); BL1740 (Probable oxidoreductase); BL1741 (Probable aspartate aminotransferase); BL1742 (Widely conserved hypothetical protein) -> RelA/SpoT, and Ppx/GppA phosphatase
ligA (LigA); dnaQ (Possible exonuclease); BL0092 (Probable DNA helicase II); recO (Hypothetical protein); dnaE (DnaE); ogt (methylated-DNA--protein-cysteine methyltransferase); fkbP1 (PPiase); nth (Endonuclease III); ssb (Single-strand binding protein); BL0417 (Hypothetical protein); dnaB (Replicative DNA helicase); BL0483 (Possible DNA polymerase III delta prime subunit); topA (DNA topoisomerase I); recR (Recombination protein RecR); dnaX (DnaX); BL0633 (Hypothetical protein); gyrA1 (DNA gyrase subunit A); gyrB1 (DNA gyrase subunit B, novobiocin-sensitive); BL0636 (Hypothetical protein similar to orf 192 of M. smegmatis); recF (Recombination protein RecF); dnaN (DNA polymerase III, beta chain); dnaA (Chromosomal replication initiator protein DnaA); uvrA (Excinuclease ABC subunit A); uvrC (Excinuclease ABC subunit C); BL0725 (Conserved hypothetical protein with Hit domain); BL0726 (Widely conserved hypothetical protein in upf102); ruvC (Crossover junction endodeoxyribonuclease RuvC); ruvA (Probable holliday junction DNA helicase RuvA); ruvB (Holliday junction DNA helicase RuvB); nfo (Probable endonuclease IV); pcrA (COG family: superfamily I DNA and RNA helicases); tag (3-methyladenine-DNA glycosylase I); polA (DNA polymerase I); uvrB (Excinuclease ABC subunit B); BL1002 (Hypothetical protein with similarity to ImpA of Salmonella involved in); BL1083 (COG family: excinuclease ATPase subunit); BL1114 (Hypothetical protein in ImpB/MucB/SamB family of UV repair proteins); dnaG (DNA primase); recQ (COG family: superfamily II DNA helicase); BL1189 (Hypothetical protein); mutY (MutY); BL1309 (Probable cation efflux protein); lexA (LexA repressor); BL1311 (Hypothetical protein with LysM domain of membrane-bound lytic murein t); nrdR (Hypothetical protein with high similarity to putative regulatory prote); BL1391 (Possible exodeoxyribonuclease); ftsK (Cell division protein FtsK); BL1413 (CinA-like protein); BL1414 (Possible DNA binding protein); recA (RecA protein); BL1416 (RecX-like protein); BL1454 (Hypothetical protein with possible DNA binding function); topB (DNA topoisomerase III); dinB (DNA-damage-inducible protein P); radA (Alkylation damage repair protein); BL1736 (Possible helicase); xseB (Exonuclease VII, small subunit); xseA (Exonuclease VII, large subunit); ung (uracil-DNA glycosylase) -> DNA metabolic process, and UvrD/REP helicase N-terminal domain
ligA (LigA); dnaQ (Possible exonuclease); BL0092 (Probable DNA helicase II); recO (Hypothetical protein); dnaE (DnaE); ogt (methylated-DNA--protein-cysteine methyltransferase); nth (Endonuclease III); ssb (Single-strand binding protein); BL0417 (Hypothetical protein); dnaB (Replicative DNA helicase); BL0483 (Possible DNA polymerase III delta prime subunit); topA (DNA topoisomerase I); recR (Recombination protein RecR); dnaX (DnaX); BL0633 (Hypothetical protein); gyrA1 (DNA gyrase subunit A); gyrB1 (DNA gyrase subunit B, novobiocin-sensitive); BL0636 (Hypothetical protein similar to orf 192 of M. smegmatis); recF (Recombination protein RecF); dnaN (DNA polymerase III, beta chain); dnaA (Chromosomal replication initiator protein DnaA); uvrA (Excinuclease ABC subunit A); uvrC (Excinuclease ABC subunit C); BL0725 (Conserved hypothetical protein with Hit domain); BL0726 (Widely conserved hypothetical protein in upf102); ruvC (Crossover junction endodeoxyribonuclease RuvC); ruvA (Probable holliday junction DNA helicase RuvA); ruvB (Holliday junction DNA helicase RuvB); nfo (Probable endonuclease IV); pcrA (COG family: superfamily I DNA and RNA helicases); tag (3-methyladenine-DNA glycosylase I); polA (DNA polymerase I); uvrB (Excinuclease ABC subunit B); BL1083 (COG family: excinuclease ATPase subunit); dnaG (DNA primase); recQ (COG family: superfamily II DNA helicase); BL1189 (Hypothetical protein); mutY (MutY); BL1391 (Possible exodeoxyribonuclease); ftsK (Cell division protein FtsK); BL1413 (CinA-like protein); BL1414 (Possible DNA binding protein); recA (RecA protein); BL1416 (RecX-like protein); BL1454 (Hypothetical protein with possible DNA binding function); topB (DNA topoisomerase III); radA (Alkylation damage repair protein); BL1736 (Possible helicase); xseB (Exonuclease VII, small subunit); xseA (Exonuclease VII, large subunit); ung (uracil-DNA glycosylase) -> Catalytic activity, acting on DNA, and Homologous recombination
ligA (LigA); dnaQ (Possible exonuclease); BL0092 (Probable DNA helicase II); recO (Hypothetical protein); dnaE (DnaE); ssb (Single-strand binding protein); BL0417 (Hypothetical protein); dnaB (Replicative DNA helicase); BL0483 (Possible DNA polymerase III delta prime subunit); topA (DNA topoisomerase I); recR (Recombination protein RecR); dnaX (DnaX); BL0633 (Hypothetical protein); gyrA1 (DNA gyrase subunit A); gyrB1 (DNA gyrase subunit B, novobiocin-sensitive); BL0636 (Hypothetical protein similar to orf 192 of M. smegmatis); recF (Recombination protein RecF); dnaN (DNA polymerase III, beta chain); dnaA (Chromosomal replication initiator protein DnaA); uvrA (Excinuclease ABC subunit A); uvrC (Excinuclease ABC subunit C); BL0725 (Conserved hypothetical protein with Hit domain); BL0726 (Widely conserved hypothetical protein in upf102); ruvC (Crossover junction endodeoxyribonuclease RuvC); ruvA (Probable holliday junction DNA helicase RuvA); ruvB (Holliday junction DNA helicase RuvB); pcrA (COG family: superfamily I DNA and RNA helicases); polA (DNA polymerase I); uvrB (Excinuclease ABC subunit B); BL1083 (COG family: excinuclease ATPase subunit); dnaG (DNA primase); recQ (COG family: superfamily II DNA helicase); BL1189 (Hypothetical protein); ftsK (Cell division protein FtsK); BL1413 (CinA-like protein); BL1414 (Possible DNA binding protein); recA (RecA protein); BL1416 (RecX-like protein); BL1454 (Hypothetical protein with possible DNA binding function); topB (DNA topoisomerase III); radA (Alkylation damage repair protein); BL1736 (Possible helicase); xseB (Exonuclease VII, small subunit); xseA (Exonuclease VII, large subunit) -> Catalytic activity, acting on DNA, and Homologous recombination
ligA (LigA); dnaQ (Possible exonuclease); BL0092 (Probable DNA helicase II); recO (Hypothetical protein); dnaE (DnaE); dnaB (Replicative DNA helicase); BL0483 (Possible DNA polymerase III delta prime subunit); topA (DNA topoisomerase I); recR (Recombination protein RecR); dnaX (DnaX); BL0633 (Hypothetical protein); gyrA1 (DNA gyrase subunit A); gyrB1 (DNA gyrase subunit B, novobiocin-sensitive); BL0636 (Hypothetical protein similar to orf 192 of M. smegmatis); recF (Recombination protein RecF); dnaN (DNA polymerase III, beta chain); dnaA (Chromosomal replication initiator protein DnaA); uvrA (Excinuclease ABC subunit A); uvrC (Excinuclease ABC subunit C); BL0725 (Conserved hypothetical protein with Hit domain); BL0726 (Widely conserved hypothetical protein in upf102); ruvC (Crossover junction endodeoxyribonuclease RuvC); ruvA (Probable holliday junction DNA helicase RuvA); ruvB (Holliday junction DNA helicase RuvB); pcrA (COG family: superfamily I DNA and RNA helicases); polA (DNA polymerase I); uvrB (Excinuclease ABC subunit B); BL1083 (COG family: excinuclease ATPase subunit); dnaG (DNA primase); recQ (COG family: superfamily II DNA helicase); BL1189 (Hypothetical protein); recA (RecA protein); BL1416 (RecX-like protein); BL1454 (Hypothetical protein with possible DNA binding function); topB (DNA topoisomerase III); radA (Alkylation damage repair protein); BL1736 (Possible helicase); xseB (Exonuclease VII, small subunit); xseA (Exonuclease VII, large subunit) -> Catalytic activity, acting on DNA, and Homologous recombination
ligA (LigA); dnaQ (Possible exonuclease); BL0092 (Probable DNA helicase II); dnaE (DnaE); dnaB (Replicative DNA helicase); BL0483 (Possible DNA polymerase III delta prime subunit); topA (DNA topoisomerase I); dnaX (DnaX); BL0633 (Hypothetical protein); gyrA1 (DNA gyrase subunit A); gyrB1 (DNA gyrase subunit B, novobiocin-sensitive); BL0636 (Hypothetical protein similar to orf 192 of M. smegmatis); recF (Recombination protein RecF); dnaN (DNA polymerase III, beta chain); dnaA (Chromosomal replication initiator protein DnaA); pcrA (COG family: superfamily I DNA and RNA helicases); polA (DNA polymerase I); dnaG (DNA primase); recQ (COG family: superfamily II DNA helicase); BL1189 (Hypothetical protein); BL1454 (Hypothetical protein with possible DNA binding function); topB (DNA topoisomerase III); BL1736 (Possible helicase) -> DNA replication, and DNA topoisomerase, type IA
dnaQ (Possible exonuclease); dnaE (DnaE); dnaB (Replicative DNA helicase); BL0483 (Possible DNA polymerase III delta prime subunit); dnaX (DnaX); BL0633 (Hypothetical protein); gyrA1 (DNA gyrase subunit A); gyrB1 (DNA gyrase subunit B, novobiocin-sensitive); BL0636 (Hypothetical protein similar to orf 192 of M. smegmatis); recF (Recombination protein RecF); dnaN (DNA polymerase III, beta chain); dnaA (Chromosomal replication initiator protein DnaA); dnaG (DNA primase); BL1454 (Hypothetical protein with possible DNA binding function) -> DNA replication, and DNA-templated DNA replication
dnaE (DnaE); BL0483 (Possible DNA polymerase III delta prime subunit); dnaX (DnaX); dnaN (DNA polymerase III, beta chain); BL1454 (Hypothetical protein with possible DNA binding function) -> DNA polymerase complex, and PHP domain
BL0633 (Hypothetical protein); gyrA1 (DNA gyrase subunit A); gyrB1 (DNA gyrase subunit B, novobiocin-sensitive); BL0636 (Hypothetical protein similar to orf 192 of M. smegmatis); recF (Recombination protein RecF); dnaA (Chromosomal replication initiator protein DnaA) -> DNA-templated DNA replication, and RecF/RecN/SMC, N-terminal
BL0092 (Probable DNA helicase II); topA (DNA topoisomerase I); pcrA (COG family: superfamily I DNA and RNA helicases); recQ (COG family: superfamily II DNA helicase); topB (DNA topoisomerase III) -> DNA topoisomerase, type IA, and UvrD/REP helicase N-terminal domain
recO (Hypothetical protein); recR (Recombination protein RecR); uvrA (Excinuclease ABC subunit A); uvrC (Excinuclease ABC subunit C); BL0725 (Conserved hypothetical protein with Hit domain); BL0726 (Widely conserved hypothetical protein in upf102); ruvC (Crossover junction endodeoxyribonuclease RuvC); ruvA (Probable holliday junction DNA helicase RuvA); ruvB (Holliday junction DNA helicase RuvB); uvrB (Excinuclease ABC subunit B); BL1083 (COG family: excinuclease ATPase subunit); recA (RecA protein); BL1416 (RecX-like protein); radA (Alkylation damage repair protein); xseB (Exonuclease VII, small subunit); xseA (Exonuclease VII, large subunit) -> DNA damage, and DNA catabolic process
recO (Hypothetical protein); recR (Recombination protein RecR); BL0725 (Conserved hypothetical protein with Hit domain); BL0726 (Widely conserved hypothetical protein in upf102); ruvC (Crossover junction endodeoxyribonuclease RuvC); ruvA (Probable holliday junction DNA helicase RuvA); ruvB (Holliday junction DNA helicase RuvB); recA (RecA protein); BL1416 (RecX-like protein); radA (Alkylation damage repair protein) -> DNA recombination, and HIT domain
BL0725 (Conserved hypothetical protein with Hit domain); BL0726 (Widely conserved hypothetical protein in upf102); ruvC (Crossover junction endodeoxyribonuclease RuvC); ruvA (Probable holliday junction DNA helicase RuvA); ruvB (Holliday junction DNA helicase RuvB) -> Holliday junction helicase complex, and HIT domain
recO (Hypothetical protein); recR (Recombination protein RecR); recA (RecA protein); BL1416 (RecX-like protein); radA (Alkylation damage repair protein) -> DNA recombination and repair protein RecA-like, ATP-binding domain, and Bacterial nucleoid
uvrA (Excinuclease ABC subunit A); uvrC (Excinuclease ABC subunit C); uvrB (Excinuclease ABC subunit B); BL1083 (COG family: excinuclease ATPase subunit); xseB (Exonuclease VII, small subunit); xseA (Exonuclease VII, large subunit) -> DNA repair complex, and DNA catabolic process
ssb (Single-strand binding protein); BL0417 (Hypothetical protein); ftsK (Cell division protein FtsK); BL1413 (CinA-like protein); BL1414 (Possible DNA binding protein) -> Mixed, incl. FtsK domain, and Single-stranded DNA-binding protein
nth (Endonuclease III); nfo (Probable endonuclease IV); mutY (MutY); BL1391 (Possible exodeoxyribonuclease); ung (uracil-DNA glycosylase) -> Base excision repair
fkbP1 (PPiase); BL1002 (Hypothetical protein with similarity to ImpA of Salmonella involved in); BL1114 (Hypothetical protein in ImpB/MucB/SamB family of UV repair proteins); lexA (LexA repressor); dinB (DNA-damage-inducible protein P) -> LexA-like, and UmuC domain
BL0401 (COG family: acetyltransferases, including N-acetylases of ribosomal pr); gatB (glutamyl-tRNA(Gln) amidotransferase subunit B); gatA (glutamyl-tRNA(Gln) amidotransferase subunit A); gatC (glutamyl-tRNA(Gln) amidotransferase subunit C); BL0405 (Narrowly conserved hypothetical protein with possible methylase domain) -> glutaminyl-tRNA synthase (glutamine-hydrolyzing) activity, and Acetyltransferase (GNAT) family
BL1427 (Hypothetical protein); gyrB2 (GyrB); BL1430 (Hypothetical protein); lhr (ATP-dependent helicase II); gyrA2 (GyrA) -> DNA negative supercoiling activity, and DEAD/DEAH box helicase domain
greA (Transcription elongation factor GreA); fkbP (Fk506-binding protein); BL1019 (Possible exopolyphosphatase-like protein); BL1020 (Hypothetical protein); BL1021 (Hypothetical protein); BL1023 (COG family: predicted oxidoreductases (related to aryl-alcohol dehydro); mfd (Transcription-repair coupling factor); pth (peptidyl-tRNA hydrolase); BL1028 (Possible N-acetyl transferase); BL1029 (Narrowly conserved hypothetical protein); BL1031 (Possible B-hexosaminidase) -> Mostly uncharacterized, incl. Enzyme binding, and Cell division site
greA (Transcription elongation factor GreA); fkbP (Fk506-binding protein); BL1019 (Possible exopolyphosphatase-like protein); BL1020 (Hypothetical protein); BL1021 (Hypothetical protein) -> Mixed, incl. Enzyme binding, and Cell division site
dapF (Diaminopimelate epimerase); BL0397 (Narrowly conserved hypothetical protein with mutase domain); asd (Asa dehydrogenase); askB (Aspartokinase beta subunit); askA (Aspartokinase alpha subunit); pabA (PabA); hisF (HisF cyclase); hisI (Probable phosphoribosyl-AMP cyclohydrolase); trpE (Anthranilate synthase component I); aroE (AroE); hisG (ATP phosphoribosyltransferase); hisE (Pra-ph); lgt (Probable prolipoprotein diacylglyceryl transferase); trpA (Tryptophan synthase alpha chain); trpBC (TrpBC); BL0875 (Hypothetical protein in the M20/M25/M40 peptidase family); aroQ (Probable 3-dehydroquinate dehydratase); aroB (Bifunctional shikimate kinase-3-dehydroquinate synthase protein); aroC (Chorismate synthase); proC (Pyrroline-5-carboxylate reductase); aroA (3-phosphoshikimate 1-carboxyvinyltransferase); BL1033 (Hypothetical protein); proA (Gamma-glutamyl phosphate reductase); thrC (ThrC); argH (ArgH); argG (Argininosuccinate synthase); argR (Arginine repressor-like protein); argF (Ornithine carbamoyltransferase, anabolic); argD (Acoat); argB (Acetylglutamate kinase); argJ (Glutamate N-acetyltransferase); argC (N-acetyl-gamma-glutamyl-phosphate reductase); BL1065 (Hypothetical protein); pheT (phenylalanine--tRNA ligase beta chain); pheS (phenylalanine--tRNA ligase alpha chain); BL1068 (COG family: rRNA methylases); BL1072 (Widely conserved protein in peptidase or deacetlylase family); dapA (Dihydrodipicolinate synthase); dapB (Dihydrodipicolinate reductase); lysA (Probable diaminopimelate decarboxylase); thrA (Hdh); thrB (Possible homoserine kinase); dapE (SdaP); proB (Glutamate 5-kinase); aspC (AspC); hisD (Histidinol dehydrogenase); hisC (Histidinol-phosphate aminotransferase); hisB (IgpD); hisH (Amidotransferase HisH); hisA (HisA); serA (D-3-phosphoglycerate dehydrogenase); pheA (Probable chorismate mutase (CM)); tyrA (TyrA); trpD (Anthranilate phosphoribosyltransferase 1); fdxC (Ferredoxin); BL1564 (COG family: PLP-dependent aminotransferases); BL1659 (Hypothetical protein); serC (Probable phosphoserine aminotransferase); dapD (Widely conserved hypothetical protein); BL1749 (Possible NAD(P)H oxidoreductase) -> Amino-acid biosynthesis, and Peptidase M20
dapF (Diaminopimelate epimerase); BL0397 (Narrowly conserved hypothetical protein with mutase domain); asd (Asa dehydrogenase); askB (Aspartokinase beta subunit); askA (Aspartokinase alpha subunit); pabA (PabA); hisF (HisF cyclase); hisI (Probable phosphoribosyl-AMP cyclohydrolase); trpE (Anthranilate synthase component I); aroE (AroE); hisG (ATP phosphoribosyltransferase); hisE (Pra-ph); lgt (Probable prolipoprotein diacylglyceryl transferase); trpA (Tryptophan synthase alpha chain); trpBC (TrpBC); BL0875 (Hypothetical protein in the M20/M25/M40 peptidase family); aroQ (Probable 3-dehydroquinate dehydratase); aroB (Bifunctional shikimate kinase-3-dehydroquinate synthase protein); aroC (Chorismate synthase); aroA (3-phosphoshikimate 1-carboxyvinyltransferase); thrC (ThrC); dapA (Dihydrodipicolinate synthase); dapB (Dihydrodipicolinate reductase); lysA (Probable diaminopimelate decarboxylase); thrA (Hdh); thrB (Possible homoserine kinase); dapE (SdaP); aspC (AspC); hisD (Histidinol dehydrogenase); hisC (Histidinol-phosphate aminotransferase); hisB (IgpD); hisH (Amidotransferase HisH); hisA (HisA); serA (D-3-phosphoglycerate dehydrogenase); pheA (Probable chorismate mutase (CM)); tyrA (TyrA); trpD (Anthranilate phosphoribosyltransferase 1); fdxC (Ferredoxin); BL1564 (COG family: PLP-dependent aminotransferases); BL1659 (Hypothetical protein); serC (Probable phosphoserine aminotransferase); dapD (Widely conserved hypothetical protein); BL1749 (Possible NAD(P)H oxidoreductase) -> Amino-acid biosynthesis, and Lysine biosynthesis
